Lipid IV(A) biosynthesis in Thermovibrio guaymasensis

Class: Glycolipid biosynthesis. Proteins placed by automatic annotation (unreviewed entries).

Sub-pathway: lipid IV(A) from (3R)-3-hydroxytetradecanoyl-[acyl-carrier-protein] and UDP-N-acetyl-alpha-D-glucosamine
Step 1 of 6: acyl-[acyl-carrier-protein]--UDP-N-acetylglucosamine O-acyltransferase (EC 2.3.1.129). Genes: lpxA (C7457_0462, A0A420W8I2)
  a (3R)-hydroxyacyl-[ACP] + UDP-N-acetyl-alpha-D-glucosamine = a UDP-3-O-[(3R)-3-hydroxyacyl]-N-acetyl-alpha-D-glucosamine + holo-[ACP] [RHEA:67812]
Step 2 of 6: UDP-3-O-acyl-N-acetylglucosamine deacetylase (EC 3.5.1.108). Genes: lpxC (C7457_0815, A0A420W9E6)
  a UDP-3-O-[(3R)-3-hydroxyacyl]-N-acetyl-alpha-D-glucosamine + H2O = a UDP-3-O-[(3R)-3-hydroxyacyl]-alpha-D-glucosamine + acetate [RHEA:67816]
Step 6 of 6: tetraacyldisaccharide 4'-kinase (EC 2.7.1.130). Genes: lpxK (C7457_0390, A0A420W882)
  a lipid A disaccharide + ATP = a lipid IVA + ADP + H(+) [RHEA:67840]
